Pyridoxal 5'-phosphate biosynthesis in Tessaracoccus flavus

Class: Cofactor biosynthesis. Proteins placed by automatic annotation (unreviewed entries).

Member: pyridoxal 5'-phosphate synthase (glutamine hydrolyzing) (EC 4.3.3.6). Genes: pdxS (RPIT_01225, A0A1Q2CBX9)
  aldehydo-D-ribose 5-phosphate + D-glyceraldehyde 3-phosphate + L-glutamine = pyridoxal 5'-phosphate + L-glutamate + phosphate + 3 H2O + H(+) [RHEA:31507]
Member: pyridoxal 5'-phosphate synthase (glutamine hydrolyzing) (EC 4.3.3.6); glutaminase (EC 3.5.1.2). Genes: pdxT (RPIT_01230, A0A1Q2CBX2)
  aldehydo-D-ribose 5-phosphate + D-glyceraldehyde 3-phosphate + L-glutamine = pyridoxal 5'-phosphate + L-glutamate + phosphate + 3 H2O + H(+) [RHEA:31507]
  L-glutamine + H2O = L-glutamate + NH4(+) [RHEA:15889]
